Clusters of the STRING functional association network
Organism: Rosa chinensis

RNA Polymerase I Transcription Initiation: A0A2P6P1H0, A0A2P6PS72, A0A2P6PTS2, A0A2P6QCI9, A0A2P6QLQ1, A0A2P6QY86, A0A2P6R3E6, A0A2P6RDU0, A0A2P6RL56, A0A2P6RL65, A0A2P6RL90, A0A2P6RR47, A0A2P6RT74, A0A2P6RTI7, A0A2P6RUE8, A0A2P6RYE2, A0A2P6S424, A0A2P6S906, A0A2P6SD93, A0A2P6SDA0, A0A2P6SEF4, A0A2P6SEV5
Mixed, incl. U11-48K-like CHHC zinc finger, and Ribosomal protein S24e: A0A2P6P2P4, A0A2P6P8X3, A0A2P6PBV0, A0A2P6PLF2, A0A2P6PRN8, A0A2P6PXN3, A0A2P6QPG5, A0A2P6R5B4, A0A2P6RI01, A0A2P6S1J1
RNA polymerase I complex, and RNA polymerase I specific transcription initiation factor RRN3: A0A2P6P1H0, A0A2P6PS72, A0A2P6PTS2, A0A2P6QCI9, A0A2P6QLQ1, A0A2P6QY86, A0A2P6R3E6, A0A2P6RDU0, A0A2P6RL56, A0A2P6RL90, A0A2P6RR47, A0A2P6RT74, A0A2P6RUE8, A0A2P6RYE2, A0A2P6S424, A0A2P6SD93, A0A2P6SDA0
RNA polymerase I complex: A0A2P6PS72, A0A2P6PTS2, A0A2P6QLQ1, A0A2P6R3E6, A0A2P6RDU0, A0A2P6RR47, A0A2P6RT74, A0A2P6RUE8, A0A2P6S424, A0A2P6SD93
RNA polymerase, RBP11-like subunit, and DNA-directed RNA polymerase subunit/transcription factor S: A0A2P6PS72, A0A2P6PTS2, A0A2P6QLQ1, A0A2P6RT74, A0A2P6RUE8
Mixed, incl. A49-like RNA polymerase I associated factor , and DNA-directed RNA polymerases I, II, and III subunit RPABC4: A0A2P6QCI9, A0A2P6QY86, A0A2P6RL56, A0A2P6RYE2, A0A2P6SDA0
Mixed, incl. Ribosomal protein S24e, and Ribosomal_S17 N-terminal: A0A2P6P2P4, A0A2P6PBV0, A0A2P6PXN3, A0A2P6QPG5, A0A2P6RI01
Basal transcription factors, and Transcription factor TFIIH holo complex: A0A2P6P1Z8, A0A2P6P233, A0A2P6P2B4, A0A2P6P3F9, A0A2P6P3G1, A0A2P6P6R3, A0A2P6P762, A0A2P6P7U2, A0A2P6P8I5, A0A2P6PCY5, A0A2P6PEJ1, A0A2P6PG95, A0A2P6PI86, A0A2P6PIB0, A0A2P6PVG8, A0A2P6PVI4, A0A2P6PW20, A0A2P6PX67, A0A2P6PYY6, A0A2P6Q278, A0A2P6Q3W7, A0A2P6Q3Z9, A0A2P6Q585, A0A2P6Q9R6, A0A2P6Q9S0, A0A2P6Q9S7, A0A2P6QHN1, A0A2P6QHN3, A0A2P6QHU0, A0A2P6QJ59, A0A2P6QQC1, A0A2P6QWA7, A0A2P6R732, A0A2P6R864, A0A2P6RED8, A0A2P6RHQ5, A0A2P6RI14, A0A2P6RI48, A0A2P6RJC7, A0A2P6RMJ5, A0A2P6RPX2, A0A2P6RWQ3, A0A2P6RWT5, A0A2P6S3Z1, A0A2P6S866, A0A2P6SDS7, A0A2P6SDS9, A0A2P6SDV3, A0A2P6SJK8, A0A2P6SK33
Basal transcription factors, and Transcription factor TFIIH holo complex: A0A2P6P1Z8, A0A2P6P233, A0A2P6P2B4, A0A2P6P3F9, A0A2P6P3G1, A0A2P6P6R3, A0A2P6P762, A0A2P6P7U2, A0A2P6P8I5, A0A2P6PCY5, A0A2P6PEJ1, A0A2P6PG95, A0A2P6PIB0, A0A2P6PVG8, A0A2P6PVI4, A0A2P6PW20, A0A2P6PX67, A0A2P6PYY6, A0A2P6Q278, A0A2P6Q3W7, A0A2P6Q3Z9, A0A2P6Q585, A0A2P6Q9R6, A0A2P6Q9S0, A0A2P6Q9S7, A0A2P6QHN1, A0A2P6QHN3, A0A2P6QHU0, A0A2P6QJ59, A0A2P6R732, A0A2P6R864, A0A2P6RHQ5, A0A2P6RI14, A0A2P6RI48, A0A2P6RJC7, A0A2P6RMJ5, A0A2P6RPX2, A0A2P6RWQ3, A0A2P6RWT5, A0A2P6S3Z1, A0A2P6S866, A0A2P6SDS7, A0A2P6SDS9, A0A2P6SJK8, A0A2P6SK33
Basal transcription factors, and Transcription factor TFIIH holo complex: A0A2P6P1Z8, A0A2P6P233, A0A2P6P2B4, A0A2P6P3F9, A0A2P6P3G1, A0A2P6P762, A0A2P6P7U2, A0A2P6P8I5, A0A2P6PCY5, A0A2P6PEJ1, A0A2P6PG95, A0A2P6PVG8, A0A2P6PW20, A0A2P6PX67, A0A2P6PYY6, A0A2P6Q278, A0A2P6Q3W7, A0A2P6Q3Z9, A0A2P6Q585, A0A2P6Q9R6, A0A2P6Q9S7, A0A2P6QHN1, A0A2P6QHN3, A0A2P6QHU0, A0A2P6QJ59, A0A2P6R732, A0A2P6RHQ5, A0A2P6RI14, A0A2P6RI48, A0A2P6RJC7, A0A2P6RMJ5, A0A2P6RPX2, A0A2P6RWQ3, A0A2P6S3Z1, A0A2P6SDS9, A0A2P6SJK8, A0A2P6SK33
Transcription factor TFIIH holo complex, and Transcription factor TFIIE complex: A0A2P6P1Z8, A0A2P6P233, A0A2P6P3F9, A0A2P6P3G1, A0A2P6P762, A0A2P6P7U2, A0A2P6P8I5, A0A2P6PCY5, A0A2P6PEJ1, A0A2P6PG95, A0A2P6PVG8, A0A2P6PW20, A0A2P6PX67, A0A2P6PYY6, A0A2P6Q278, A0A2P6Q3Z9, A0A2P6Q585, A0A2P6Q9R6, A0A2P6QHN1, A0A2P6QHN3, A0A2P6QHU0, A0A2P6QJ59, A0A2P6R732, A0A2P6RHQ5, A0A2P6RI14, A0A2P6RI48, A0A2P6RJC7, A0A2P6RMJ5, A0A2P6RWQ3, A0A2P6SDS9, A0A2P6SJK8, A0A2P6SK33
Basal transcription factors: A0A2P6P233, A0A2P6P3F9, A0A2P6P3G1, A0A2P6P762, A0A2P6P7U2, A0A2P6PCY5, A0A2P6PG95, A0A2P6PVG8, A0A2P6PW20, A0A2P6PX67, A0A2P6PYY6, A0A2P6Q3Z9, A0A2P6Q585, A0A2P6Q9R6, A0A2P6QHN3, A0A2P6QHU0, A0A2P6QJ59, A0A2P6R732, A0A2P6RHQ5, A0A2P6RI48, A0A2P6RJC7, A0A2P6SDS9, A0A2P6SK33
Transcription factor TFIIH core complex, and Transcription factor TFIIE complex: A0A2P6P233, A0A2P6P3F9, A0A2P6P3G1, A0A2P6P762, A0A2P6P7U2, A0A2P6PCY5, A0A2P6PG95, A0A2P6PW20, A0A2P6PX67, A0A2P6Q3Z9, A0A2P6QHN3, A0A2P6QHU0, A0A2P6R732, A0A2P6RI48, A0A2P6RJC7, A0A2P6SK33
Transcription factor TFIIH core complex, and Transcription factor TFIIE complex: A0A2P6P3F9, A0A2P6P762, A0A2P6P7U2, A0A2P6PCY5, A0A2P6PG95, A0A2P6PW20, A0A2P6PX67, A0A2P6Q3Z9, A0A2P6QHN3, A0A2P6QHU0, A0A2P6SK33
Transcription factor TFIIH core complex: A0A2P6P7U2, A0A2P6PW20, A0A2P6PX67, A0A2P6Q3Z9, A0A2P6QHN3
Transcription factor TFIIK complex, and BSD domain: A0A2P6P233, A0A2P6P3G1, A0A2P6R732, A0A2P6RI48, A0A2P6RJC7
Transcription factor TFIIK complex, and Ssl1-like: A0A2P6P1Z8, A0A2P6PEJ1, A0A2P6QHN1, A0A2P6RI14, A0A2P6RWQ3
Transcription factor TFIID complex: A0A2P6P3H2, A0A2P6PB93, A0A2P6PBR3, A0A2P6PIC0, A0A2P6PQJ4, A0A2P6PY87, A0A2P6Q5D8, A0A2P6Q5F7, A0A2P6Q731, A0A2P6Q7P8, A0A2P6QCV3, A0A2P6QCY9, A0A2P6QD02, A0A2P6QD05, A0A2P6QHD6, A0A2P6QNG5, A0A2P6QVD8, A0A2P6R0U8, A0A2P6RAZ5, A0A2P6RBP3, A0A2P6RER6, A0A2P6RET3, A0A2P6RGJ6, A0A2P6RYK5, A0A2P6RYP6, A0A2P6S1R6, A0A2P6S2T1, A0A2P6S3V8, A0A2P6S4Q4, A0A2P6SAM0
Transcription factor TFIID complex: A0A2P6P3H2, A0A2P6PB93, A0A2P6PBR3, A0A2P6PIC0, A0A2P6PQJ4, A0A2P6PY87, A0A2P6Q5D8, A0A2P6Q5F7, A0A2P6Q731, A0A2P6Q7P8, A0A2P6QCY9, A0A2P6QHD6, A0A2P6QNG5, A0A2P6QVD8, A0A2P6R0U8, A0A2P6RAZ5, A0A2P6RBP3, A0A2P6RET3, A0A2P6RGJ6, A0A2P6RYK5, A0A2P6RYP6, A0A2P6S2T1, A0A2P6S3V8, A0A2P6S4Q4, A0A2P6SAM0
Transcription factor TFIID complex: A0A2P6P3H2, A0A2P6PBR3, A0A2P6PIC0, A0A2P6PQJ4, A0A2P6PY87, A0A2P6Q5D8, A0A2P6Q7P8, A0A2P6QHD6, A0A2P6QNG5, A0A2P6QVD8, A0A2P6R0U8, A0A2P6RAZ5, A0A2P6RBP3, A0A2P6RGJ6, A0A2P6RYK5, A0A2P6RYP6, A0A2P6S2T1, A0A2P6S3V8, A0A2P6S4Q4, A0A2P6SAM0
Transcription factor TFIID complex: A0A2P6P3H2, A0A2P6PIC0, A0A2P6PQJ4, A0A2P6PY87, A0A2P6Q7P8, A0A2P6QNG5, A0A2P6RBP3, A0A2P6RGJ6, A0A2P6RYP6, A0A2P6SAM0
Transcription factor TFIID complex: A0A2P6P3H2, A0A2P6Q7P8, A0A2P6RBP3, A0A2P6RYP6, A0A2P6SAM0
Mixed, incl. TAFII-230 TBP-binding, and TAFII55 protein conserved region: A0A2P6PBR3, A0A2P6Q5D8, A0A2P6QVD8, A0A2P6R0U8, A0A2P6RYK5
Mixed, incl. Core mediator complex, and Subunit 21 of Mediator complex: A0A2P6P429, A0A2P6PHJ9, A0A2P6PHK1, A0A2P6PHM6, MED10, A0A2P6PU39, A0A2P6Q1B4, A0A2P6Q713, A0A2P6Q718, A0A2P6Q746, A0A2P6Q7Z1, A0A2P6Q9Z1, A0A2P6QA04, A0A2P6QAZ5, A0A2P6QBY8, MED10-2, MED6, A0A2P6QS39, A0A2P6QUA3, A0A2P6QZG2, A0A2P6QZM7, A0A2P6R3T8, A0A2P6R605, A0A2P6RD17, A0A2P6RD35, A0A2P6RD67, A0A2P6RD77, A0A2P6RD85, A0A2P6RLL6, A0A2P6RT09, A0A2P6RXR1, MED10-3, A0A2P6SHA4, A0A2P6SLS8, A0A2P6SM21
Core mediator complex, and Subunit 21 of Mediator complex: A0A2P6P429, A0A2P6PHJ9, A0A2P6PHK1, A0A2P6PHM6, MED10, A0A2P6PU39, A0A2P6Q1B4, A0A2P6Q746, A0A2P6Q7Z1, A0A2P6Q9Z1, A0A2P6QA04, A0A2P6QAZ5, A0A2P6QBY8, MED10-2, MED6, A0A2P6QUA3, A0A2P6QZG2, A0A2P6QZM7, A0A2P6R3T8, A0A2P6R605, A0A2P6RD17, A0A2P6RD35, A0A2P6RD67, A0A2P6RD77, A0A2P6RT09, A0A2P6RXR1, MED10-3, A0A2P6SLS8, A0A2P6SM21
Core mediator complex, and Subunit 21 of Mediator complex: A0A2P6P429, A0A2P6PHJ9, A0A2P6PHK1, A0A2P6PHM6, MED10, A0A2P6PU39, A0A2P6Q1B4, A0A2P6Q7Z1, A0A2P6QA04, A0A2P6QAZ5, MED10-2, MED6, A0A2P6QUA3, A0A2P6QZG2, A0A2P6QZM7, A0A2P6R3T8, A0A2P6R605, A0A2P6RD17, A0A2P6RD35, A0A2P6RD67, A0A2P6RT09, A0A2P6RXR1, A0A2P6SLS8, A0A2P6SM21
Mixed, incl. Core mediator complex, and Subunit 21 of Mediator complex: A0A2P6PHJ9, A0A2P6PHK1, A0A2P6PU39, A0A2P6Q1B4, A0A2P6Q7Z1, A0A2P6QA04, MED10-2, MED6, A0A2P6QZM7, A0A2P6R3T8, A0A2P6R605, A0A2P6RD67, A0A2P6RT09, A0A2P6RXR1, A0A2P6SLS8, A0A2P6SM21
Mixed, incl. Core mediator complex, and Mediator complex, subunit Med10: A0A2P6PU39, A0A2P6Q1B4, A0A2P6Q7Z1, MED10-2, A0A2P6R3T8, A0A2P6R605, A0A2P6RD67, A0A2P6RT09, A0A2P6RXR1, A0A2P6SM21
Mediator complex, subunit Med6, and Core mediator complex: A0A2P6Q7Z1, A0A2P6R3T8, A0A2P6R605, A0A2P6RXR1, A0A2P6SM21
Positive regulation of DNA-templated transcription, elongation, and CID domain: A0A2P6P4N4, A0A2P6PCR5, A0A2P6PSE6, A0A2P6PW41, A0A2P6PW56, A0A2P6PYT4, A0A2P6Q3P8, A0A2P6Q8R2, A0A2P6Q8T8, A0A2P6Q9C0, A0A2P6QAR8, A0A2P6QUQ0, A0A2P6QWW5, A0A2P6QXY5, A0A2P6R3R0, A0A2P6R4X6, A0A2P6R5X4, A0A2P6R6E8, A0A2P6RAY8, A0A2P6RQF4, A0A2P6RQG7, A0A2P6RQH2, A0A2P6RQL1, A0A2P6RTC3, A0A2P6S4K5, A0A2P6S8X5, A0A2P6SEW5
Positive regulation of DNA-templated transcription, elongation: A0A2P6P4N4, A0A2P6PCR5, A0A2P6PW41, A0A2P6PW56, A0A2P6PYT4, A0A2P6Q3P8, A0A2P6Q8R2, A0A2P6Q8T8, A0A2P6Q9C0, A0A2P6QAR8, A0A2P6QUQ0, A0A2P6QXY5, A0A2P6R3R0, A0A2P6R4X6, A0A2P6R5X4, A0A2P6RAY8, A0A2P6RQF4, A0A2P6RQG7, A0A2P6RQH2, A0A2P6RQL1, A0A2P6S4K5, A0A2P6S8X5
Nuclear cyclin-dependent protein kinase holoenzyme complex, and Phosphorylation of RNA polymerase II C-terminal domain: A0A2P6PCR5, A0A2P6PW41, A0A2P6PW56, A0A2P6PYT4, A0A2P6Q8R2, A0A2P6Q8T8, A0A2P6Q9C0, A0A2P6QAR8, A0A2P6QXY5, A0A2P6R3R0, A0A2P6R4X6, A0A2P6R5X4, A0A2P6RQF4, A0A2P6RQH2, A0A2P6RQL1, A0A2P6S4K5, A0A2P6S8X5
Nuclear cyclin-dependent protein kinase holoenzyme complex, and Phosphorylation of RNA polymerase II C-terminal domain: A0A2P6PW41, A0A2P6PW56, A0A2P6Q8R2, A0A2P6QAR8, A0A2P6QXY5, A0A2P6R3R0, A0A2P6R4X6, A0A2P6R5X4, A0A2P6RQF4, A0A2P6RQH2, A0A2P6RQL1, A0A2P6S4K5
Mixed, incl. Nuclear cyclin-dependent protein kinase holoenzyme complex, and CID domain: A0A2P6PW41, A0A2P6PW56, A0A2P6R3R0, A0A2P6R5X4, A0A2P6RQF4, A0A2P6RQL1
Nuclear cyclin-dependent protein kinase holoenzyme complex, and Phosphorylation of RNA polymerase II C-terminal domain: A0A2P6PCR5, A0A2P6PYT4, A0A2P6Q8T8, A0A2P6Q9C0, A0A2P6S8X5
GPN-loop GTPase, and GTPase activity: A0A2P6PSZ3, A0A2P6PTV5, A0A2P6Q0X9, A0A2P6QVM0, A0A2P6RZS3
7-methylguanosine mRNA capping, and 5-3 exoribonuclease activity: A0A2P6P957, A0A2P6PBG1, A0A2P6PJQ0, A0A2P6PW31, A0A2P6Q7B3, A0A2P6QBN1, A0A2P6QED5, A0A2P6QEF5, A0A2P6QEF9, A0A2P6QEG8, A0A2P6R363, A0A2P6R9D5, A0A2P6RR17, A0A2P6SBT4, A0A2P6SC85, A0A2P6SJ39
7-methylguanosine mRNA capping: A0A2P6PJQ0, A0A2P6Q7B3, A0A2P6R363, A0A2P6R9D5, A0A2P6SBT4
5-3 exoribonuclease activity: A0A2P6P957, A0A2P6QEF9, A0A2P6QEG8, A0A2P6RR17, A0A2P6SC85
DEP domain, and Stress responsive A/B Barrel Domain: A0A2P6PGI2, A0A2P6PHZ7, A0A2P6PM30, A0A2P6QG98, A0A2P6R4K3
